A KEGG organism pathway
Organism: Francisella opportunistica (Prokaryotes > Bacteria > other Gammaproteobacteria > Francisella)
The steps and any description are KEGG's general ones. This genome's genes are matched to them by orthology.

## Reactions
D-Glucose 1-phosphate => dTDP-glucose. dTTP + D-Glucose 1-phosphate <=> Diphosphate + dTDP-glucose (R02328, EC 2.7.7.24). Catalysed by glucose-1-phosphate thymidylyltransferase: rfbA (CGC45_01840).
dTDP-glucose => dTDP-4-oxo-6-deoxy-D-glucose. dTDP-glucose <=> dTDP-4-oxo-6-deoxy-D-glucose + H2O (R06513, EC 4.2.1.46). Catalysed by dTDP-glucose 4,6-dehydratase: rfbB (CGC45_01855).

## Compounds on the reference map, across all species
D-Glucose 1-phosphate; dTDP-glucose; dTDP-4-amino-4,6-dideoxy-D-glucose; Acarbose; dTDP-4-oxo-6-deoxy-D-glucose; Validamycin A; 2-epi-5-epi-Valiolone; 2-epi-5-epi-Valiolone 7-phosphate; 5-epi-Valiolone 7-phosphate; 5-epi-Valiolone; 2-Keto-5-epi-valiolone; Valienone; Valienone 7-phosphate; Salbostatin; Cetoniacytone A; Validoxylamine A; alpha-D-Sedoheptulopyranose 7-phosphate; Acarbose 7IV-phosphate; 5-epi-Valiolol 7-phosphate; 1-epi-Valienol 7-phosphate; 1,7-Diphospho-1-epi-valienol; NDP-1-epi-valienol 7-phosphate; dTDP-acarviose-7-phosphate; 1-epi-Valienol 1-phosphate; NDP-1-epi-valienol; Salbostatin 6'-phosphate; Validamine 7-phosphate; Validone 7-phosphate; Validoxylamine A 7'-phosphate; 2-Amino-5-epi-valiolone; 2-Aminovalienone; Cetoniacytone B; Validamycin B; Valienol 1-phosphate; GDP-valienol; Valienol 7-phosphate

The pathway described above: Acarbose and validamycin biosynthesis - Francisella opportunistica
KEGG pathway foo00525
Class: Metabolism > Biosynthesis of other secondary metabolites

## Related pathways
Pentose phosphate pathway; Amino sugar and nucleotide sugar metabolism
